Photosynthesis > calvin cycle > ribulose-1,5-bisphosphat carboxylase/oxygenase (RuBisCo) activity
Zea mays, MapMan bin assignment (PLAZA 5.0)

Identifier: 1.2.1
Parent bin: Photosynthesis > calvin cycle
Child terms with annotated genes: Photosynthesis > calvin cycle > ribulose-1,5-bisphosphat carboxylase/oxygenase (RuBisCo) activity > RuBisCo heterodimer (9); Photosynthesis > calvin cycle > ribulose-1,5-bisphosphat carboxylase/oxygenase (RuBisCo) activity > RuBisCo assembly (17); Photosynthesis > calvin cycle > ribulose-1,5-bisphosphat carboxylase/oxygenase (RuBisCo) activity > RuBisCo regulation (6)

Photosynthesis > calvin cycle > ribulose-1,5-bisphosphat carboxylase/oxygenase (RuBisCo) activity > RuBisCo heterodimer (9):
LOC100279574, LOC118473922, LOC118476108, LOC542212, Zm00001eb435060, Zm00001eb435180, Zm00001eb435390, Zm00001eb435650, Zm00001eb440790

Photosynthesis > calvin cycle > ribulose-1,5-bisphosphat carboxylase/oxygenase (RuBisCo) activity > RuBisCo assembly (17):
- LOC100191248 (uncharacterized LOC100191248)
- LOC100216904 (uncharacterized LOC100216904)
- LOC100272838 (Rubisco accumulation factor 1, chloroplastic)
- LOC100273606 (CHL-CPN10)
- LOC100275464 (uncharacterized LOC100275464)
- LOC100277322 (rubisco accumulation factor2)
- LOC100277775 (Chaperonin-like RbcX protein)
- LOC100277780 (uncharacterized LOC100277780)
- LOC100280498 (ruBisCO large subunit-binding protein subunit beta)
- LOC100281701 (RuBisCO large subunit-binding protein subunit alpha)
- LOC100381273 (chloroplast chaperonin 10)
- LOC100383971 (chaperonin10)
- LOC103629384 (ruBisCO large subunit-binding protein subunit beta, chloroplastic)
- LOC103630297 (ruBisCO large subunit-binding protein subunit alpha, chloroplastic)
- LOC103633537 (ruBisCO large subunit-binding protein subunit beta, chloroplastic)
- LOC542185 (RuBisCO large subunit-binding protein subunit beta, chloroplastic)
- Zm00001eb071630

Photosynthesis > calvin cycle > ribulose-1,5-bisphosphat carboxylase/oxygenase (RuBisCo) activity > RuBisCo regulation (6):
LOC100193468, LOC100274536, LOC100382265, LOC100382373, LOC103638582, LOC541712
